Pathway: Riboflavin metabolism - Mycoplasma tauri
KEGG pathway mtau00740
Organism: Mycoplasma tauri (Prokaryotes > Bacteria > Mycoplasmatota > Mycoplasma)
Genes are placed on KEGG's reference pathway by orthology. The organism may not use every step.
Only part of this genome's gene assignments is listed here.
Class: Metabolism > Metabolism of cofactors and vitamins

Reactions
* Riboflavin => FMN. ATP + Riboflavin <=> ADP + FMN (R00549, EC 2.7.1.26). Catalysed by riboflavin kinase / FMN adenylyltransferase: JS510_00285.
* FMN => FAD. ATP + FMN <=> Diphosphate + FAD (R00161, EC 2.7.7.2). Catalysed by riboflavin kinase / FMN adenylyltransferase: JS510_00285.
